Dimethylallyl diphosphate biosynthesis in Gimesia fumaroli

Class: Isoprenoid biosynthesis. Proteins placed by automatic annotation (unreviewed entries).

Sub-pathway: dimethylallyl diphosphate from (2E)-4-hydroxy-3-methylbutenyl diphosphate
Step 1 of 1: 4-hydroxy-3-methylbut-2-enyl diphosphate reductase (EC 1.17.7.4). Genes: ispH (Enr17x_46080, A0A518IHH5)
  dimethylallyl diphosphate + 2 oxidized [2Fe-2S]-[ferredoxin] + H2O = (2E)-4-hydroxy-3-methylbut-2-enyl diphosphate + 2 reduced [2Fe-2S]-[ferredoxin] + 2 H(+) [RHEA:24825]
  isopentenyl diphosphate + 2 oxidized [2Fe-2S]-[ferredoxin] + H2O = (2E)-4-hydroxy-3-methylbut-2-enyl diphosphate + 2 reduced [2Fe-2S]-[ferredoxin] + 2 H(+) [RHEA:24488]
